MapMan bin: Lipid metabolism > fatty acid biosynthesis > acetyl-CoA generation > plastidial pyruvate kinase
Species: Beta vulgaris
Database: MapMan bin assignment (PLAZA 5.0)
Identifier: 5.1.2.1
Parent bin: Lipid metabolism > fatty acid biosynthesis > acetyl-CoA generation

Genes assigned to this bin (3):
- EL10Ac3g05371
- EL10Ac5g10479
- EL10Ac5g12153
